L-phenylalanine biosynthesis in Bifidobacterium bohemicum DSM 22767

Class: Amino-acid biosynthesis. Proteins placed by automatic annotation (unreviewed entries).

Sub-pathway: phenylpyruvate from prephenate
Step 1 of 1: prephenate dehydratase (EC 4.2.1.51). Genes: BBOH_1043 (A0A086ZG95)
  prephenate + H(+) = 3-phenylpyruvate + CO2 + H2O [RHEA:21648]
